EMBL GEMs Acetobacterium woodii DSM 1030: Amino Acid Metabolism
Organism: Acetobacterium woodii DSM 1030
13 reactions and 13 genes.
The model file names no subsystems; reactions are grouped by the subsystem or pathway that their identifiers have in BiGG, VMH, KEGG or MetaCyc, so a group may be only a fragment of its pathway.

1. L-alanine dehydrogenase (ALAD_L), EC 1.4.1.1
   L-Alanine + H2O + NAD+ → H+ + NADH + Ammonium + Pyruvate  (cytosol)
   Genes: WP_014356792.1

2. Citramalate synthase (CITMS)
   Acetyl-CoA + H2O + Pyruvate → CoA + H+ + Citramalate  (cytosol)
   Genes: WP_014355782.1

3. Citramalate dehydratase (CITCIa)
   Citramalate ⇌ H2O + Citraconate  (cytosol)
   Genes: WP_014354697.1 and WP_014354698.1

4. 3-methylmalate hydratase (CITCIb), EC 4.2.1.35
   H2O + Citraconate ⇌ D-erythro-3-Methylmalate  (cytosol)
   Genes: WP_014354697.1 and WP_014354698.1

5. 3-methylmalate dehydrogenase (3MMD), EC 1.1.1
   NAD+ + D-erythro-3-Methylmalate → H+ + NADH + 2-methyl-3-oxosuccinate  (cytosol)

6. 2-methyl-3-oxosuccinate decarboxylation (MOSDC), EC 4.1.1.3
   H+ + 2-methyl-3-oxosuccinate → 2-Oxobutanoate + CO2  (cytosol)
   Genes: none (spontaneous)

7. Carboxyspermidine dehydrogenase (CSPMDDH), EC 1.5.1.43
   L-Aspartate 4-semialdehyde + H+ + NADPH + Putrescine → H2O + NADP+ + Carboxyspermidine  (cytosol)
   Genes: WP_014354938.1

8. Carboxynorspermidine decarboxylase (CSPMDDC), EC 4.1.1.96
   H+ + Carboxyspermidine → CO2 + Spermidine  (cytosol)
   Genes: WP_014354939.1

9. LL-diaminopimelate aminotransferase (LDAPAT), EC 2.6.1.83
   LL-2,6-Diaminoheptanedioate + 2-Oxoglutarate → L-Glutamate + H+ + H2O + 2,3,4,5-Tetrahydrodipicolinate  (cytosol)
   Genes: WP_014356142.1

10. Ornithine transacetylase (ORNTAC), EC 2.3.1.35
   N2-Acetyl-L-ornithine + L-Glutamate ⇌ N-Acetyl-L-glutamate + Ornithine  (cytosol)
   Genes: WP_014355743.1 or WP_014356775.1

11. Phenylacetate-CoA ligase (hydroxyphenylacetate) (PACCOAL2), EC 6.2.1.-
   ATP + CoA + 4-Hydroxyphenylacetate → AMP + Diphosphate + 4 Hydroxyphenylacetyl CoA C29H42N7O18P3S  (cytosol)
   Genes: WP_014354734.1 or WP_014355033.1

12. Phenylacetate-CoA ligase (indoleacetate) (PACCOAL3)
   ATP + CoA + Indole 3 acetate → AMP + Diphosphate + S-2-(indol-3-yl)acetyl-CoA  (cytosol)
   Genes: WP_014354734.1 or WP_014355033.1

13. Pyridoxal-5-phosphate synthase (PLPS)
   Glyceraldehyde 3-phosphate + L-Glutamine + Alpha-D-Ribose 5-phosphate → L-Glutamate + H+ + 3 H2O + Phosphate + Pyridoxal 5'-phosphate  (cytosol)
   Genes: WP_014354926.1 and WP_014354927.1

Genes: WP_014356792.1, WP_014354697.1, WP_014354698.1, WP_014355782.1, WP_014354939.1, WP_014354938.1, WP_014356142.1, WP_014355743.1, WP_014356775.1, WP_014354734.1, WP_014355033.1, WP_014354926.1, WP_014354927.1